L-methionine biosynthesis via salvage pathway in Lasiodiplodia theobromae

Class: Amino-acid biosynthesis. Proteins placed by automatic annotation (unreviewed entries).

Sub-pathway: S-methyl-5-thio-alpha-D-ribose 1-phosphate from S-methyl-5'-thioadenosine (phosphorylase route)
Step 1 of 1: S-methyl-5'-thioadenosine phosphorylase (EC 2.4.2.28). Genes: DBV05_g11928 (A0A5N5CVM5)
  S-methyl-5'-thioadenosine + phosphate = 5-(methylsulfanyl)-alpha-D-ribose 1-phosphate + adenine [RHEA:11852]

Sub-pathway: L-methionine from S-methyl-5-thio-alpha-D-ribose 1-phosphate
Step 1 of 6: S-methyl-5-thioribose-1-phosphate isomerase (EC 5.3.1.23). Genes: mri1 (DBV05_g11268, A0A5N5CXH9)
  5-(methylsulfanyl)-alpha-D-ribose 1-phosphate = 5-(methylsulfanyl)-D-ribulose 1-phosphate [RHEA:19989]
Step 2 of 6: methylthioribulose 1-phosphate dehydratase (EC 4.2.1.109). Genes: mde1 (DBV05_g10013, A0A5N5D190)
  5-(methylsulfanyl)-D-ribulose 1-phosphate = 5-methylsulfanyl-2,3-dioxopentyl phosphate + H2O [RHEA:15549]
Step 5 of 6: acireductone dioxygenase (Fe(2+)-requiring) (EC 1.13.11.54); acireductone dioxygenase (Ni(2+)-requiring) (EC 1.13.11.53). Genes: ADI1 (DBV05_g4434, A0A5N5DGZ2)
  1,2-dihydroxy-5-(methylsulfanyl)pent-1-en-3-one + O2 = 4-methylsulfanyl-2-oxobutanoate + formate + 2 H(+) [RHEA:24504]
  1,2-dihydroxy-5-(methylsulfanyl)pent-1-en-3-one + O2 = 3-(methylsulfanyl)propanoate + CO + formate + 2 H(+) [RHEA:14161]
